Pyridoxine 5'-phosphate biosynthesis in Sphingobacterium deserti

Class: Cofactor biosynthesis. Proteins placed by automatic annotation (unreviewed entries).

Sub-pathway: pyridoxine 5'-phosphate from D-erythrose 4-phosphate
Step 3 of 5: phosphoserine transaminase (EC 2.6.1.52). Genes: serC (DI53_3538, A0A0B8T5E1)
  O-phospho-L-serine + 2-oxoglutarate = 3-phosphooxypyruvate + L-glutamate [RHEA:14329]
  4-(phosphooxy)-L-threonine + 2-oxoglutarate = (R)-3-hydroxy-2-oxo-4-phosphooxybutanoate + L-glutamate [RHEA:16573]
Step 5 of 5: pyridoxine 5'-phosphate synthase (EC 2.6.99.2). Genes: pdxJ (DI53_1879, A0A0B8T158)
  3-amino-2-oxopropyl phosphate + 1-deoxy-D-xylulose 5-phosphate = pyridoxine 5'-phosphate + phosphate + 2 H2O + H(+) [RHEA:15265]
